Organism: Jonquetella anthropi DSM 22815, genome GCF_000237805.1 (Synergistota); 8 of 18 orthologous groups of one pathway present.

- PfkA, 6-phosphofructokinase, ATP- or PPi-dependent (COG0205; EC 2.7.1.11;EC 2.7.1.90): JONANDRAFT_RS04020 (WP_008522880.1, 319 aa)
  beta-D-fructose 6-phosphate + ATP = beta-D-fructose 1,6-bisphosphate + ADP + H(+); beta-D-fructose 6-phosphate + diphosphate = beta-D-fructose 1,6-bisphosphate + phosphate + H(+)
- Fba1, Fructose bisphosphate aldolase, class I (COG3588; EC 4.1.2.13): JONANDRAFT_RS03135 (WP_008520879.1, 295 aa)
  beta-D-fructose 1,6-bisphosphate = D-glyceraldehyde 3-phosphate + dihydroxyacetone phosphate
- TpiA, Triosephosphate isomerase (COG0149; EC 5.3.1.1): JONANDRAFT_RS03605 (WP_008521037.1, 242 aa)
  D-glyceraldehyde 3-phosphate = dihydroxyacetone phosphate
- GapA, Glyceraldehyde-3-phosphate dehydrogenase (COG0057; EC 1.2.1.12): JONANDRAFT_RS05530 (WP_008521564.1, 340 aa)
  D-glyceraldehyde 3-phosphate + phosphate + NAD(+) = (2R)-3-phospho-glyceroyl phosphate + NADH + H(+)
- Pgk, 3-phosphoglycerate kinase (COG0126; EC 2.7.2.3): JONANDRAFT_RS05525 (WP_008521563.1, 396 aa)
  (2R)-3-phosphoglycerate + ATP = (2R)-3-phospho-glyceroyl phosphate + ADP
- GpmA, Phosphoglycerate mutase, BPG-dependent (COG0588; EC 5.4.2.11): JONANDRAFT_RS04260 (WP_008521248.1, 249 aa)
  (2R)-2-phosphoglycerate = (2R)-3-phosphoglycerate
- Eno, Enolase (COG0148; EC 4.2.1.11): JONANDRAFT_RS01295 (WP_008522483.1, 427 aa)
  (2R)-2-phosphoglycerate = phosphoenolpyruvate + H2O
- PykF, Pyruvate kinase (COG0469; EC 2.7.1.40): JONANDRAFT_RS06325 (WP_008523237.1, 595 aa)
  pyruvate + ATP = phosphoenolpyruvate + ADP + H(+)
Not found in this genome: Glk (COG0837), Hxk (COG5026), Pgi (COG0166), OxdD (COG2140), RbsK (COG0524), Pfk2 (COG4809), Fba (COG0191), FbaB (COG1830), GpmI (COG0696), ApgM (COG3635)

Pathway or system: Glycolysis.
